Coenzyme metabolism > tetrapyrrol biosynthesis > 5-aminolevulinic acid formation > glutamate-1-semialdehyde-2,1-aminomutase
Setaria viridis, MapMan bin assignment (PLAZA 5.0)

Identifier: 7.12.1.4
Parent bin: Coenzyme metabolism > tetrapyrrol biosynthesis > 5-aminolevulinic acid formation

Genes assigned to this bin (1):
- LOC117847001 (glutamate-1-semialdehyde 2,1-aminomutase, chloroplastic)
